Photosynthesis > photophosphorylation > photosystem II > photosynthetic acclimation > non-photochemical quenching (NPQ) > qE/qZ-type quenching > xanthophyll cycle > zeaxanthin epoxidase (ZEP)
Vanilla planifolia, MapMan bin assignment (PLAZA 5.0)

Identifier: 1.1.1.5.3.1.2.2
Parent bin: Photosynthesis > photophosphorylation > photosystem II > photosynthetic acclimation > non-photochemical quenching (NPQ) > qE/qZ-type quenching > xanthophyll cycle

Genes assigned to this bin (1):
- HPP92_010971
